Lipoprotein biosynthesis (diacylglyceryl transfer) in Kouleothrix aurantiaca

Class: Protein modification. Proteins placed by automatic annotation (unreviewed entries).

Member: phosphatidylglycerol--prolipoprotein diacylglyceryl transferase (EC 2.5.1.145). Genes: lgt (SE17_01770, A0A0P9FND1)
  L-cysteinyl-[prolipoprotein] + a 1,2-diacyl-sn-glycero-3-phospho-(1'-sn-glycerol) = an S-1,2-diacyl-sn-glyceryl-L-cysteinyl-[prolipoprotein] + sn-glycerol 1-phosphate + H(+) [RHEA:56712]
